Phospholipid metabolism in Bacterioplanes sanyensis

Class: Lipid metabolism. Proteins placed by automatic annotation (unreviewed entries).

Member: phosphate acyltransferase (EC 2.3.1.274). Genes: plsX (CHH28_14895, A0A222FM81)
  a fatty acyl-[ACP] + phosphate = an acyl phosphate + holo-[ACP] [RHEA:42292]
